Quinolate metabolism in Seriola dumerili

Class: Secondary metabolite metabolism. Proteins placed by automatic annotation (unreviewed entries).

Member: aminocarboxymuconate-semialdehyde decarboxylase (EC 4.1.1.45). Genes: ENSSDUG00000010546.1 (A0A3B4U8G2)
  (2Z,4Z)-2-amino-3-carboxymuconate 6-semialdehyde + H(+) = 2-aminomuconate 6-semialdehyde + CO2 [RHEA:16557]
